One subsystem of Gut microbiome atlas model msp_0962, a genome-scale metabolic model of unclassified Anaerotruncus (metagenomic species pangenome msp_0962): 17 reactions.
The model file names no subsystems; reactions are grouped by the subsystem or pathway that their identifiers have in BiGG, VMH, KEGG or MetaCyc, so a group may be only a fragment of its pathway.

1. L-Tyrosine:tRNA(Tyr) ligase (AMP-forming), EC 6.1.1.1
   ATP + H+ + L-Tyrosine + tRNA(Tyr) → PPi + AMP + L-Tyrosyl-tRNA(Tyr)  (cytosol)

2. L-Alanine:tRNA(Ala) ligase (AMP-forming), EC 6.1.1.7
   ATP + L-Alanine + H+ + tRNA(Ala) → PPi + AMP + L-Alanyl-tRNA  (cytosol)

3. L-Arginine:tRNA(Arg) ligase (AMP-forming), EC 6.1.1.19
   ATP + L-Arginine + H+ + tRNA(Arg) → PPi + AMP + L-Arginyl-tRNA  (cytosol)

4. L-Cysteine:tRNA(Cys) ligase (AMP-forming), EC 6.1.1.16
   ATP + H+ + L-Cysteine + tRNA(Cys) → PPi + AMP + L-Cysteinyl-tRNA(Cys)  (cytosol)

5. L-Glutamine:tRNA(Gln) ligase (AMP-forming), EC 6.1.1.18
   ATP + L-Glutamine + H+ + tRNA(Gln) → PPi + AMP + Gln-tRNA(Gln)  (cytosol)

6. Glycine:tRNA(Gly) ligase (AMP-forming), EC 6.1.1.14
   ATP + Glycine + H+ + tRNA(Gly) → PPi + AMP + Glycyl-tRNA(Gly)  (cytosol)

7. L-Histidine:tRNA(His) ligase (AMP-forming), EC 6.1.1.21
   ATP + H+ + L-Histidine + tRNA(His) → PPi + AMP + L-Histidyl-tRNA(His)  (cytosol)

8. L-Isoleucine:tRNA(Ile) ligase (AMP-forming), EC 6.1.1.5
   ATP + H+ + L-Isoleucine + tRNA(Ile) → PPi + AMP + L-Isoleucyl-tRNA(Ile)  (cytosol)

9. L-Leucine:tRNA(Leu) ligase (AMP-forming), EC 6.1.1.4
   ATP + H+ + L-Leucine + tRNA(Leu) → PPi + AMP + L-Leucyl-tRNA  (cytosol)

10. L-Methionine:tRNAMet ligase (AMP-forming), EC 6.1.1.10
   ATP + L-Methionine + H+ + tRNA(Met) → PPi + AMP + L-Methionyl-tRNA  (cytosol)

11. L-Phenylalanine:tRNA(Ala) ligase (AMP-forming), EC 6.1.1.20
   ATP + L-Phenylalanine + H+ + tRNA(Phe) → PPi + AMP + L-Phenylalanyl-tRNA(Phe)  (cytosol)

12. L-Proline:tRNA(Pro) ligase (AMP-forming), EC 6.1.1.15
   ATP + H+ + L-Proline + tRNA(Pro) → PPi + AMP + L-Prolyl-tRNA(Pro)  (cytosol)

13. L-Serine:tRNA(Ser) ligase (AMP-forming), EC 6.1.1.11
   ATP + L-Serine + tRNA(Ser) → PPi + AMP + L-Seryl-tRNA(Ser)  (cytosol)

14. L-Threonine:tRNA(Thr) ligase (AMP-forming), EC 6.1.1.3
   ATP + L-Threonine + tRNA(Thr) → PPi + AMP + L-Threonyl-tRNA(Thr)  (cytosol)

15. L-Tryptophan -tRNA(Trp) ligase (AMP-forming), EC 6.1.1.2
   ATP + L-Tryptophan + H+ + tRNA(Trp) → PPi + AMP + L-Tryptophanyl-tRNA(Trp)  (cytosol)

16. L-Valine:tRNAVal ligase (AMP-forming), EC 6.1.1.9
   ATP + H+ + L-Valine + tRNA(Val) → PPi + AMP + L-Valyl-tRNA(Val)  (cytosol)

17. L-Aspartate:tRNA(Asp) ligase (AMP-forming), EC 6.1.1.12, 6.1.1.23
   ATP + L-Aspartate + H+ + tRNA(Asp) → PPi + AMP + L-Aspartyl-tRNA(Asp)  (cytosol)

Subsystem: Aminoacyl-tRNA biosynthesis